D-alanine biosynthesis in Peptoniphilus duerdenii ATCC BAA-1640

Class: Amino-acid biosynthesis. Proteins placed by automatic annotation (unreviewed entries).

Sub-pathway: D-alanine from L-alanine
Step 1 of 1: alanine racemase (EC 5.1.1.1). Genes: alr (HMPREF9225_1454, E0NMR5)
  L-alanine = D-alanine [RHEA:20249]
